Streptomycin biosynthesis - Rhodoferax mekongensis
KEGG pathway rmk00521
Organism: Rhodoferax mekongensis (Prokaryotes > Bacteria > Betaproteobacteria > Rhodoferax)
Projected from a reference pathway through KEGG orthologs, so not all of it need apply to this organism.
Class: Metabolism > Biosynthesis of other secondary metabolites

dTDP-L-Rha biosynthesis, Glc-1P => dTDP-L-Rha (module M00793, complete in this genome):
(1) D-Glucose 1-phosphate => dTDP-glucose. dTTP + D-Glucose 1-phosphate <=> Diphosphate + dTDP-glucose (R02328, EC 2.7.7.24). Catalysed by glucose-1-phosphate thymidylyltransferase: rfbA (RAN89_07370).
(2) dTDP-glucose => dTDP-4-oxo-6-deoxy-D-glucose. dTDP-glucose <=> dTDP-4-oxo-6-deoxy-D-glucose + H2O (R06513, EC 4.2.1.46). Catalysed by dTDP-glucose 4,6-dehydratase: rfbB (RAN89_07380).
(3) dTDP-4-oxo-6-deoxy-D-glucose <=> dTDP-4-dehydro-beta-L-rhamnose (R06514, EC 5.1.3.13). Catalysed by dTDP-4-dehydrorhamnose 3,5-epimerase: rfbC (RAN89_07365), RAN89_12430.
(4) dTDP-4-dehydro-beta-L-rhamnose => dTDP-L-rhamnose. dTDP-L-rhamnose + NADP+ <=> dTDP-4-dehydro-beta-L-rhamnose + NADPH + H+ (R02777, EC 1.1.1.133). Catalysed by dTDP-4-dehydrorhamnose reductase: rfbD (RAN89_07375).

Further reactions:
* D-Glucose 1-phosphate <=> D-Glucose 6-phosphate (R08639, EC 5.4.2.2). Catalysed by phosphoglucomutase: RAN89_11520; phosphomannomutase / phosphoglucomutase: RAN89_16600.
* 1D-myo-Inositol 3-phosphate => myo-Inositol. 1D-myo-Inositol 3-phosphate + H2O <=> myo-Inositol + Orthophosphate (R01187, EC 3.1.3.25). Catalysed by myo-inositol-1(or 4)-monophosphatase: RAN89_15855.
* myo-Inositol => 2,4,6/3,5-Pentahydroxycyclohexanone. myo-Inositol + NAD+ <=> 2,4,6/3,5-Pentahydroxycyclohexanone + NADH + H+ (R01183, EC 1.1.1.18). Catalysed by myo-inositol 2-dehydrogenase / D-chiro-inositol 1-dehydrogenase: iolG (RAN89_06755).
* D-Glucose => D-Glucose 6-phosphate. ATP + D-Glucose <=> ADP + D-Glucose 6-phosphate (R00299, EC 2.7.1.2). Catalysed by glucokinase: RAN89_18070.

Modules complete in this genome:
* dTDP-L-Rha biosynthesis, Glc-1P => dTDP-L-Rha (M00793)
